Organism: Tripterygium wilfordii
Source: MapMan bin assignment (PLAZA 5.0)

Genes assigned to this bin (4):
TWI18G0120, TWI36G0251, TWI75G0009, TWI75G1453

MapMan bin: Protein biosynthesis > mRNA quality control > NMD Nonsense-Mediated Decay > eRF1-eRF3 aberrant mRNA detection complex > component eRF1
Identifier: 17.3.2.1.1
Parent bin: Protein biosynthesis > mRNA quality control > NMD Nonsense-Mediated Decay > eRF1-eRF3 aberrant mRNA detection complex
